Glycolate biosynthesis in Bradyrhizobium forestalis

Class: Organic acid metabolism. Proteins placed by automatic annotation (unreviewed entries).

Sub-pathway: glycolate from 2-phosphoglycolate
Step 1 of 1: phosphoglycolate phosphatase (EC 3.1.3.18). Genes: gph (CVM73_09400, A0A2M8RBT8)
  2-phosphoglycolate + H2O = glycolate + phosphate [RHEA:14369]
